L-isoleucine biosynthesis in Flavobacterium sediminis

Class: Amino-acid biosynthesis. Proteins placed by automatic annotation (unreviewed entries).

Sub-pathway: 2-oxobutanoate from L-threonine
Step 1 of 1: threonine ammonia-lyase (EC 4.3.1.19). Genes: ilvA (DI487_10540, A0A2U8QVQ5)
  L-threonine = 2-oxobutanoate + NH4(+) [RHEA:22108]

Sub-pathway: L-isoleucine from 2-oxobutanoate
Step 1 of 4: acetolactate synthase (EC 2.2.1.6). Genes: ilvN (DI487_10550, A0A2U8QVL8), ilvB (DI487_10555, A0A2U8QW38)
  2 pyruvate + H(+) = (2S)-2-acetolactate + CO2 [RHEA:25249]
Step 4 of 4: branched-chain-amino-acid transaminase (EC 2.6.1.42). Genes: ilvE (DI487_10565, A0A2U8QVM2)
  L-valine + 2-oxoglutarate = 3-methyl-2-oxobutanoate + L-glutamate [RHEA:24813]
  L-leucine + 2-oxoglutarate = 4-methyl-2-oxopentanoate + L-glutamate [RHEA:18321]
  L-isoleucine + 2-oxoglutarate = (S)-3-methyl-2-oxopentanoate + L-glutamate [RHEA:24801]

Not placed at a step:
Other members. Genes: ilvC (DI487_10545, A0A2U8QW00)
